MapMan bin: Protein translocation > mitochondrion > inner mitochondrion membrane TIM translocation system > phosphatase component Tim50
Species: Saccharum spontaneum
Database: MapMan bin assignment (PLAZA 5.0)
Identifier: 23.2.3.7
Parent bin: Protein translocation > mitochondrion > inner mitochondrion membrane TIM translocation system

Genes assigned to this bin (6):
Sspon.03G0005890-1A, Sspon.03G0005870-1A, Sspon.07G0004450-1A, Sspon.03G0005890-2B, Sspon.03G0005870-2C, Sspon.07G0004450-2D
